Organism: Amnimonas aquatica. Proteins placed by automatic annotation (unreviewed entries).

Sub-pathway: dimethylallyl diphosphate from (2E)-4-hydroxy-3-methylbutenyl diphosphate
Step 1 of 1: 4-hydroxy-3-methylbut-2-enyl diphosphate reductase (EC 1.17.7.4). Genes: ispH (C5O18_03675, A0A2P6ATQ1)
  dimethylallyl diphosphate + 2 oxidized [2Fe-2S]-[ferredoxin] + H2O = (2E)-4-hydroxy-3-methylbut-2-enyl diphosphate + 2 reduced [2Fe-2S]-[ferredoxin] + 2 H(+) [RHEA:24825]
  isopentenyl diphosphate + 2 oxidized [2Fe-2S]-[ferredoxin] + H2O = (2E)-4-hydroxy-3-methylbut-2-enyl diphosphate + 2 reduced [2Fe-2S]-[ferredoxin] + 2 H(+) [RHEA:24488]

Pathway: dimethylallyl diphosphate biosynthesis (isoprenoid biosynthesis) in Amnimonas aquatica.
